Cationic antimicrobial peptide (CAMP) resistance - Campylobacter sputorum
KEGG pathway cspf01503
Organism: Campylobacter sputorum (Prokaryotes > Bacteria > Campylobacterota > Campylobacter)
Projected from a reference pathway through KEGG orthologs, so not all of it need apply to this organism.
Class: Human Diseases > Drug resistance: antimicrobial

Cationic antimicrobial peptides (CAMPs) play an important role in host defense against microbial infection and are key components of the innate immune response. These are found among all classes of life ranging from prokaryotes to humans. In addition to the natural peptides, thousands of synthetic variants have been produced. CAMPs weaken the integrity of the bacterial inner and outer membranes and subsequently kill bacterial cells. On the other hand, bacteria have developed a number of mechanisms against CAMPs. These resistance mechanisms include decreased affinity to CAMPs by substitution of anionic cell surface constituents with cationic molecules; biosynthesis and crosslinking of cell envelope components; external trapping mechanisms that bind or neutralize the CAMPs by direct secretion of proteins, or the release of CAMPs binding molecules from the host cell surface; membrane efflux pumps; and production of peptidases.

Interactions and regulation (reference wiring, genes placed by orthology):
* cmeA binds cmeB.
* The complex of cmeA + cmeB binds CSF_0376 [tolC].
* lpxA activates KDO2-lipid A.

Genes:
* opgE (CSF_1080): phosphoethanolamine transferase [K03760; EC 2.7.8.43]
* CSF_0420: putative copper homeostasis protein, NlpE family [K06079]
* amiA (CSF_1085): N-acetylmuramoyl-L-alanine amidase [K01448; EC 3.5.1.28]
* htrA (CSF_0780): periplasmic heat shock serine protease HtrA, Do family [K04771; EC 3.4.21.107]
* cmeA (CSF_0202): multidrug efflux system CmeABC, periplasmic fusion protein CmeA [K03585]
* cmeB (CSF_0203): multidrug efflux system CmeABC, inner membrane drug transporter CmeB [K18138]
* CSF_0376: TolC-like outer membrane efflux protein [K12340]
* lpxA (CSF_0411): UDP-N-acetylglucosamine acyltransferase [K00677; EC 2.3.1.129]
